A KEGG organism pathway
Organism: Hafnia paralvei (Prokaryotes > Bacteria > Enterobacteria > Hafnia)
The steps and any description are KEGG's general ones. This genome's genes are matched to them by orthology.
Only part of this genome's gene assignments is listed here.

Genes
* AL518_08470: phospho-N-acetylmuramoyl-pentapeptide-transferase [K01000; EC 2.7.8.13]
* alr (AL518_02915): alanine racemase [K01775; EC 5.1.1.1]
* alr (AL518_13385): alanine racemase [K01775; EC 5.1.1.1]
* ddl (AL518_08495): D-alanine--D-alanine ligase [K01921; EC 6.3.2.4]
* AL518_08465: UDP-N-acetylmuramoyl-tripeptide--D-alanyl-D-alanine ligase [K01929; EC 6.3.2.10]
* murG (AL518_08485): undecaprenyldiphospho-muramoylpentapeptide beta-N-acetylglucosaminyltransferase [K02563; EC 2.4.1.227]

This pathway is Vancomycin resistance - Hafnia paralvei.
KEGG pathway hpar01502
Class: Human Diseases > Drug resistance: antimicrobial

Vancomycin (VCM) is a glycopeptide antibiotic agent that inhibits the synthesis of peptidolgycan in the production of bacterial cell walls. It is active in most Gram-positive bacteria and acts by binding to the D-Ala-D-Ala C-terminus of pentapeptide, thus blocking the addition of subunits to the peptidoglycan backbone. The resistance to VCM was first described among enterococci in the late 1980s in Europe. Subsequently, vancomycin-resistant enteococci (VRE) have been observed in many countries. The genes encoding resistance are carried on plasmids that can tranfer themselves from cell to cell and on tranponsons that can jump from plamids to the chromosome. Up to now, at least six resistance operon types are characterized, namely VanA, VanB, VanC, VanD, VanE and VanG. The VanA and VanB operons are detected on plasmids or in the chromosome, whereas the rest are found in the chromosome. In addition, Streptomyces, which is non-pathogenic, non-glycopeptide-producing actinomycete, also shows high-level resistance to VCM. In Streptomyces, novel genes (vanK and vanJ) are characterized with no counterparts found in the resistance clusters of pathogenic bacteria. The expression of vancomycin resistance pathway is induced by the VanS-VanR two component system, and D-Ala-D-Lac or D-Ala-D-Ser dipsipeptides are formed in place of D-Ala-D-Ala dipeptide. Thus, VCM cannot bind to pentadepsipeptide[D-Lac] or pentadepsipeptide[D-Ser]. The D-Ala-D-Lac variation shows high levels of resistance to VCM, especially in VanA type, wheras the D-Ala-D-Ser variation shows low levels of resistance. The modified pepidoglycan can interact with cross-linking enzymes (PBPs), thus cell wall is successfully formed.
